Organism: Fusobacterium periodonticum 1_1_41FAA
Category: Metabolite Pathway / Metabolic
Propagated by homology from SMP0001902

Summary
GTP, produced in the nucleotide de novo biosyntheis pathway, interacts with a water molecule through a GTP cyclohydrolase resulting in a formate, hydrogen ion and a 7,8-dihydroneopterin 3'-triphosphate. The latter compound interacts with a water molecule through a dihydroneopterin triphosphate pyrophosphohydrolase resulting in the release of a pyrophosphate, a hydrogen ion and a 7,8-dihydroneopterin 3'-phosphate. The latter compound interacts with water spontaneously resulting in the release of a phosphate and a 7,8 dihydroneopterin. The latter compound interacts with a dihydroneopterin aldolase resulting in the release of a glycolaldehyde and a 6-hydroxymethyl-7,8-dihydropterin. This compound then is then diphosphorylated by reacting with a ATP driven 6-hydroxymethyl-7,8-dihydropterin pyrophosphokinase resulting in the release of a hydrogen ion, an AMP and 6-hydroxymethyl-7,8-dihydropterin diphosphate. GTP interacts with a cyclic pyranopterin monophosphate synthase resulting in the release of a diphosphate and a cyclic pyranopterin phosphate. The latter compound interacts with a thiocarboxylated small subunit of molybdopterin synthase (a protein) and a water molecule through a molybdopterin synthase resulting in the release of 4 hydrogen ions, 2 small subunits of molybdopterin synthase and a molybdopterin. The molybdopterin interacts with an ATP and a hydrogen ion through a molybdopterin adenylyltransferase resulting in the release of a diphosphate and a molybdopterin adenine dinucleotide. The latter compound is then metabolized by a hydrogen ion and a molybdate through a molybdopterin molybdenumtransferase resulting in the release of an AMP, a water molecule and a molybdopterin cofactor. The molybdopterin cofactor can procede to the guanylyl molybdenum cofactor biosynthesis pathway or it can be metabolized into a cytidylyl molybdenum cofactor by interacting with a CTP and a hydrogen ion through a molybdenym cofactor cytidylyltransferase resulting in the release of a pyrophosphate and a cytidyllyl molybdenum cofactor

Proteins
GTP cyclohydrolase 1; Mutator mutT protein; 1,4-alpha-glucan branching enzyme GlgB; UTP--glucose-1-phosphate uridylyltransferase

Genes in the diagram
folE, HMPREF0400_01689, HMPREF0400_01849, HMPREF0400_01534, HMPREF0400_01438, glgB, carA, HMPREF0400_00981, HMPREF0400_00360

Compounds and other labels in the diagram
(2-amino-4-hydroxy-7,8-dihydropteridin-6-yl)methyl diphosphate; 6-hydroxymethyl-7,8-dihydropterin; 7,8-Dihydroneopterin; 7,8-dihydroneopterin 3'-phosphate; 7,8-dihydroneopterin 3'-triphosphate; Adenosine monophosphate; Adenosine triphosphate; Adenylyl-molybdopterin; Cyclic pyranopterin monophosphate; Cytidine triphosphate; Cytidylyl molybdenum cofactor; Formic acid; Glycolaldehyde; Guanosine triphosphate; Hydrogen Ion; Magnesium; Molybdate; molybdenum cofactor; Molybdopterin; Phosphate; Protein; Pyrophosphate; thiocarboxylated small subunit of molybdopterin synthase; Water

Pathway: GTP Degradation and Molybdenum Cofactor Biosynthesis (SMP0455624)